Fatty acid biosynthesis in Limimaricola soesokkakensis

Class: Lipid metabolism. Proteins placed by automatic annotation (unreviewed entries).

Member: enoyl-[acyl-carrier-protein] reductase (NADH) (EC 1.3.1.9). Genes: CLV79_10295 (A0A1X6YUE3), CLV79_102346 (A0A1X6YY43)
  a 2,3-saturated acyl-[ACP] + NAD(+) = a (2E)-enoyl-[ACP] + NADH + H(+) [RHEA:10240]
Member: beta-ketoacyl-[acyl-carrier-protein] synthase III (EC 2.3.1.180). Genes: fabH (CLV79_11170, A0A1X6ZTZ2)
  malonyl-[ACP] + acetyl-CoA + H(+) = 3-oxobutanoyl-[ACP] + CO2 + CoA [RHEA:12080]
Member: 3-hydroxyacyl-[acyl-carrier-protein] dehydratase (EC 4.2.1.59). Genes: CLV79_10297 (A0A1X6YUT7)
  a (3R)-hydroxyacyl-[ACP] = a (2E)-enoyl-[ACP] + H2O [RHEA:13097]
Member: 3-oxoacyl-[acyl-carrier-protein] reductase (EC 1.1.1.100). Genes: CLV79_111143 (A0A1X6ZV48)
  a (3R)-hydroxyacyl-[ACP] + NADP(+) = a 3-oxoacyl-[ACP] + NADPH + H(+) [RHEA:17397]
Member: beta-ketoacyl-[acyl-carrier-protein] synthase I (EC 2.3.1.41); beta-ketoacyl-[acyl-carrier-protein] synthase II (EC 2.3.1.179). Genes: CLV79_111140 (A0A1X6ZVB1)
  a fatty acyl-[ACP] + malonyl-[ACP] + H(+) = a 3-oxoacyl-[ACP] + holo-[ACP] + CO2 [RHEA:22836]
  (9Z)-hexadecenoyl-[ACP] + malonyl-[ACP] + H(+) = 3-oxo-(11Z)-octadecenoyl-[ACP] + holo-[ACP] + CO2 [RHEA:55040]
Other members. Genes: CLV79_11320 (A0A1X6YFM0), acpP (CLV79_111142, A0A1X6ZUZ1)
